Organism: Sulfuritalea hydrogenivorans sk43H. Proteins placed by automatic annotation (unreviewed entries).

Sub-pathway: heme O from protoheme
Step 1 of 1: heme o synthase (EC 2.5.1.141). Genes: ctaB (SUTH_03324, W0SI29), ctaB (SUTH_02524, W0SII6)
  heme b + (2E,6E)-farnesyl diphosphate + H2O = Fe(II)-heme o + diphosphate [RHEA:28070]

Pathway: heme O biosynthesis (porphyrin-containing compound metabolism) in Sulfuritalea hydrogenivorans sk43H.
